A KEGG organism pathway
Organism: Phaeoacremonium minimum (Eukaryotes > Fungi > Ascomycetes > Sordariomycetes)
Derived from the reference map by orthology, which does not show that the pathway is active here.

Reaction sequence 1:
1) alpha-D-Glucose => alpha-D-Glucose 6-phosphate. ATP + alpha-D-Glucose <=> ADP + alpha-D-Glucose 6-phosphate (R01786, EC 2.7.1.1). Catalysed by hexokinase: UCRPA7_1232, UCRPA7_4654, UCRPA7_8591.
2) alpha-D-Glucose 6-phosphate <=> D-Fructose 6-phosphate (R13199, EC 5.3.1.9). Catalysed by glucose-6-phosphate isomerase: UCRPA7_6992.
3) D-Fructose 6-phosphate => D-Fructose 1,6-bisphosphate. ATP + D-Fructose 6-phosphate <=> ADP + D-Fructose 1,6-bisphosphate (R00756, EC 2.7.1.11). Catalysed by 6-phosphofructokinase 1: UCRPA7_5395.
4) D-Fructose 1,6-bisphosphate <=> Glycerone phosphate + D-Glyceraldehyde 3-phosphate (R01068, EC 4.1.2.13). Catalysed by fructose-bisphosphate aldolase, class II: UCRPA7_2032, UCRPA7_438, UCRPA7_7088.
5) Glycerone phosphate <=> D-Glyceraldehyde 3-phosphate. D-Glyceraldehyde 3-phosphate <=> Glycerone phosphate (R01015, EC 5.3.1.1). Catalysed by triosephosphate isomerase (TIM): UCRPA7_11, UCRPA7_7091.
6) D-Glyceraldehyde 3-phosphate <=> 3-Phospho-D-glyceroyl phosphate. D-Glyceraldehyde 3-phosphate + Orthophosphate + NAD+ <=> 3-Phospho-D-glyceroyl phosphate + NADH + H+ (R01061, EC 1.2.1.12). Catalysed by glyceraldehyde 3-phosphate dehydrogenase (phosphorylating): UCRPA7_4100.
7) 3-Phospho-D-glyceroyl phosphate <=> 3-Phospho-D-glycerate. ATP + 3-Phospho-D-glycerate <=> ADP + 3-Phospho-D-glyceroyl phosphate (R01512, EC 2.7.2.3). Catalysed by phosphoglycerate kinase: UCRPA7_8146.
8) 3-Phospho-D-glycerate <=> 2-Phospho-D-glycerate. 2-Phospho-D-glycerate <=> 3-Phospho-D-glycerate (R01518, EC 5.4.2.12). Catalysed by 2,3-bisphosphoglycerate-independent phosphoglycerate mutase: UCRPA7_2468.
9) 2-Phospho-D-glycerate <=> Phosphoenolpyruvate. 2-Phospho-D-glycerate <=> Phosphoenolpyruvate + H2O (R00658, EC 4.2.1.11). Catalysed by enolase 1/2/3: UCRPA7_6595.
10) Phosphoenolpyruvate => Pyruvate. ATP + Pyruvate <=> ADP + Phosphoenolpyruvate (R00200, EC 2.7.1.40). Catalysed by pyruvate kinase: UCRPA7_3816.

Reaction sequence 2:
1) Oxaloacetate => Phosphoenolpyruvate. ATP + Oxaloacetate <=> ADP + Phosphoenolpyruvate + CO2 (R00341, EC 4.1.1.49). Catalysed by phosphoenolpyruvate carboxykinase (ATP): UCRPA7_2294.
2) Phosphoenolpyruvate <=> 2-Phospho-D-glycerate. Reaction R00658 (UCRPA7_6595), as in step 9 of reaction sequence 1.
3) 2-Phospho-D-glycerate <=> 3-Phospho-D-glycerate. Reaction R01518 (UCRPA7_2468), as in step 8 of reaction sequence 1.
4) 3-Phospho-D-glycerate <=> 3-Phospho-D-glyceroyl phosphate. Reaction R01512 (UCRPA7_8146), as in step 7 of reaction sequence 1.
5) 3-Phospho-D-glyceroyl phosphate <=> D-Glyceraldehyde 3-phosphate. Reaction R01061 (UCRPA7_4100), as in step 6 of reaction sequence 1.
6) D-Glyceraldehyde 3-phosphate <=> Glycerone phosphate. Reaction R01015 (UCRPA7_11, UCRPA7_7091), as in step 5 of reaction sequence 1.
7) Glycerone phosphate + D-Glyceraldehyde 3-phosphate <=> D-Fructose 1,6-bisphosphate. Reaction R01068 (UCRPA7_2032, UCRPA7_438, UCRPA7_7088), as in step 4 of reaction sequence 1.
8) D-Fructose 1,6-bisphosphate => D-Fructose 6-phosphate. D-Fructose 1,6-bisphosphate + H2O <=> D-Fructose 6-phosphate + Orthophosphate (R00762, EC 3.1.3.11). Catalysed by fructose-1,6-bisphosphatase I: UCRPA7_2721.

Reaction sequence 3:
1) Pyruvate + Thiamin diphosphate => 2-(alpha-Hydroxyethyl)thiamine diphosphate. Pyruvate + Thiamin diphosphate <=> 2-(alpha-Hydroxyethyl)thiamine diphosphate + CO2 (R00014, EC 1.2.4.1, 4.1.1.1). Catalysed by pyruvate dehydrogenase E1 component subunit alpha: UCRPA7_1424; pyruvate dehydrogenase E1 component subunit beta: UCRPA7_8730; pyruvate decarboxylase: UCRPA7_1940, UCRPA7_7791.
2) 2-(alpha-Hydroxyethyl)thiamine diphosphate + Enzyme N6-(lipoyl)lysine <=> [Dihydrolipoyllysine-residue acetyltransferase] S-acetyldihydrolipoyllysine + Thiamin diphosphate (R03270, EC 1.2.4.1). Catalysed by pyruvate dehydrogenase E1 component subunit alpha: UCRPA7_1424; pyruvate dehydrogenase E1 component subunit beta: UCRPA7_8730.
3) [Dihydrolipoyllysine-residue acetyltransferase] S-acetyldihydrolipoyllysine <=> Acetyl-CoA + Enzyme N6-(dihydrolipoyl)lysine. Acetyl-CoA + Enzyme N6-(dihydrolipoyl)lysine <=> CoA + [Dihydrolipoyllysine-residue acetyltransferase] S-acetyldihydrolipoyllysine (R02569, EC 2.3.1.12). Catalysed by pyruvate dehydrogenase E2 component (dihydrolipoyllysine-residue acetyltransferase): UCRPA7_702.
* Alternative to steps 1-3: Pyruvate => Acetyl-CoA. Pyruvate + CoA + NAD+ <=> Acetyl-CoA + CO2 + NADH + H+ (R00209, EC 1.2.1.104). Catalysed by pyruvate dehydrogenase E1 component subunit alpha: UCRPA7_1424; pyruvate dehydrogenase E1 component subunit beta: UCRPA7_8730; dihydrolipoyl dehydrogenase: UCRPA7_1946; pyruvate dehydrogenase E2 component (dihydrolipoyllysine-residue acetyltransferase): UCRPA7_702.
4) Enzyme N6-(dihydrolipoyl)lysine <=> Enzyme N6-(lipoyl)lysine. Enzyme N6-(dihydrolipoyl)lysine + NAD+ <=> Enzyme N6-(lipoyl)lysine + NADH + H+ (R07618, EC 1.8.1.4). Catalysed by dihydrolipoyl dehydrogenase: UCRPA7_1946.

Further reactions:
* alpha-D-Glucose <=> beta-D-Glucose (R01602, EC 5.1.3.3). Catalysed by aldose 1-epimerase: UCRPA7_2095, UCRPA7_5132, UCRPA7_7163, UCRPA7_8900.
* beta-D-Glucose => beta-D-Glucose 6-phosphate. ATP + beta-D-Glucose <=> ADP + beta-D-Glucose 6-phosphate (R01600, EC 2.7.1.1). Catalysed by hexokinase: UCRPA7_1232, UCRPA7_4654, UCRPA7_8591.
* alpha-D-Glucose 6-phosphate <=> beta-D-Glucose 6-phosphate (R02739, EC 5.1.3.15, 5.3.1.9). Catalysed by glucose-6-phosphate 1-epimerase: UCRPA7_4019; glucose-6-phosphate isomerase: UCRPA7_6992.
* alpha-D-Glucose 6-phosphate <=> beta-D-Fructose 6-phosphate (R02740, EC 5.3.1.9). Catalysed by glucose-6-phosphate isomerase: UCRPA7_6992.
* Acetate => Acetyl-CoA. ATP + Acetate + CoA <=> AMP + Diphosphate + Acetyl-CoA (R00235, EC 6.2.1.1). Catalysed by acetyl-CoA synthetase: UCRPA7_213.
* 2-(alpha-Hydroxyethyl)thiamine diphosphate => Acetaldehyde. Acetaldehyde + Thiamin diphosphate <=> 2-(alpha-Hydroxyethyl)thiamine diphosphate (R00755, EC 4.1.1.1). Catalysed by pyruvate decarboxylase: UCRPA7_1940, UCRPA7_7791.
* Acetaldehyde <=> Acetate. Acetaldehyde + NAD+ + H2O <=> Acetate + NADH + H+ (R00710, EC 1.2.1.3). Catalysed by aldehyde dehydrogenase (NAD+): UCRPA7_3121, UCRPA7_3838, UCRPA7_3851, UCRPA7_4257, UCRPA7_8036, UCRPA7_861, UCRPA7_8857.
* Ethanol <=> Acetaldehyde. Ethanol + NADP+ <=> Acetaldehyde + NADPH + H+ (R00746, EC 1.1.1.2). Catalysed by alcohol dehydrogenase (NADP+): UCRPA7_1161, UCRPA7_2352, UCRPA7_4521, UCRPA7_4615, UCRPA7_7178, UCRPA7_7394.
* Ethanol <=> Acetaldehyde. Ethanol + NAD+ <=> Acetaldehyde + NADH + H+ (R00754, EC 1.1.1.1). Catalysed by S-(hydroxymethyl)glutathione dehydrogenase / alcohol dehydrogenase: UCRPA7_7473; alcohol dehydrogenase, propanol-preferring: UCRPA7_249, UCRPA7_837.
* D-Glucose 1-phosphate <=> alpha-D-Glucose 6-phosphate (R00959, EC 5.4.2.2). Catalysed by phosphoglucomutase: UCRPA7_2039.

This pathway is Glycolysis / Gluconeogenesis - Phaeoacremonium minimum.
KEGG pathway tmn00010
Class: Metabolism > Carbohydrate metabolism

Glycolysis is the process of converting glucose into pyruvate and generating small amounts of ATP (energy) and NADH (reducing power). It is a central pathway that produces important precursor metabolites: six-carbon compounds of glucose-6P and fructose-6P and three-carbon compounds of glycerone-P, glyceraldehyde-3P, glycerate-3P, phosphoenolpyruvate, and pyruvate. Acetyl-CoA, another important precursor metabolite, is produced by oxidative decarboxylation of pyruvate. When the enzyme genes of this pathway are examined in completely sequenced genomes, the reaction steps of three-carbon compounds from glycerone-P to pyruvate form a conserved core module, which is found in almost all organisms and which sometimes contains operon structures in bacterial genomes. Gluconeogenesis is a synthesis pathway of glucose from noncarbohydrate precursors. It is essentially a reversal of glycolysis with minor variations of alternative paths.

Modules complete in this genome:
* Glycolysis, core module involving three-carbon compounds (M00002)
* Gluconeogenesis, oxaloacetate => fructose-6P (M00003)
* Glycolysis (Embden-Meyerhof pathway), glucose => pyruvate (M00001)
* Pyruvate oxidation, pyruvate => acetyl-CoA (M00307)
